ORGLA07G0069100 targets
Oryza glaberrima, PlantRegMap

Method: promoter motif matches that lie in conserved elements or pass the FunTFBS conservation filter

Targets with a functional binding site (FunTFBS) (426):
EPlOGLG00000000014, EPlOGLG00000000015, EPlOGLG00000000038, EPlOGLG00000000059, EPlOGLG00000000060, EPlOGLG00000000069, EPlOGLG00000000085, EPlOGLG00000000110, EPlOGLG00000000135, EPlOGLG00000000150, EPlOGLG00000000157, EPlOGLG00000000225, EPlOGLG00000000333, EPlOGLG00000000338, EPlOGLG00000000339, EPlOGLG00000000701, EPlOGLG00000001050, EPlOGLG00000001093, EPlOGLG00000001447, EPlOGLG00000001534, EPlOGLG00000001689, EPlOGLG00000001725, EPlOGLG00000001985, EPlOGLG00000002058, EPlOGLG00000002089,
EPlOGLG00000002169, EPlOGLG00000002282, EPlOGLG00000002320, EPlOGLG00000002332, EPlOGLG00000002765, EPlOGLG00000002794, EPlOGLG00000002988, EPlOGLG00000003143, EPlOGLG00000003154, EPlOGLG00000003413, EPlOGLG00000004284, EPlOGLG00000004331, EPlOGLG00000004393, EPlOGLG00000004575, EPlOGLG00000004765, EPlOGLG00000004771, EPlOGLG00000004844, EPlOGLG00000005027, EPlOGLG00000005126, EPlOGLG00000005139, EPlOGLG00000005210, EPlOGLG00000005325, EPlOGLG00000005382, EPlOGLG00000005544, EPlOGLG00000006078,
EPlOGLG00000006362, EPlOGLG00000006502, EPlOGLG00000006523, EPlOGLG00000006701, EPlOGLG00000007275, EPlOGLG00000007337, EPlOGLG00000007490, EPlOGLG00000007668, EPlOGLG00000007857, EPlOGLG00000007858, EPlOGLG00000007982, EPlOGLG00000008041, EPlOGLG00000008333, EPlOGLG00000008444, EPlOGLG00000008488, EPlOGLG00000008493, EPlOGLG00000008823, EPlOGLG00000009433, EPlOGLG00000010003, EPlOGLG00000010349, EPlOGLG00000010631, EPlOGLG00000012037, EPlOGLG00000012083, EPlOGLG00000012814, EPlOGLG00000012950,
EPlOGLG00000013027, EPlOGLG00000013566, EPlOGLG00000013692, EPlOGLG00000013942, EPlOGLG00000013980, EPlOGLG00000014012, EPlOGLG00000014380, EPlOGLG00000014411, EPlOGLG00000014439, EPlOGLG00000014555, EPlOGLG00000015030, EPlOGLG00000015032, EPlOGLG00000015210, EPlOGLG00000015326, EPlOGLG00000015335, EPlOGLG00000015360, EPlOGLG00000015546, EPlOGLG00000015551, EPlOGLG00000015592, EPlOGLG00000015780, EPlOGLG00000015824, EPlOGLG00000015919, EPlOGLG00000016050, EPlOGLG00000016699, EPlOGLG00000016781,
EPlOGLG00000016856, EPlOGLG00000017515, EPlOGLG00000017567, EPlOGLG00000018477, EPlOGLG00000018522, EPlOGLG00000018649, EPlOGLG00000018782, EPlOGLG00000018927, EPlOGLG00000019056, EPlOGLG00000019187, EPlOGLG00000019222, EPlOGLG00000019228, EPlOGLG00000019234, EPlOGLG00000019295, EPlOGLG00000019299, EPlOGLG00000019310, EPlOGLG00000019403, EPlOGLG00000019544, EPlOGLG00000020362, EPlOGLG00000020438, EPlOGLG00000020600, EPlOGLG00000020834, EPlOGLG00000021032, EPlOGLG00000021369, EPlOGLG00000021678,
EPlOGLG00000022469, EPlOGLG00000022474, EPlOGLG00000022585, EPlOGLG00000023305, EPlOGLG00000023807, EPlOGLG00000023929, EPlOGLG00000023981, EPlOGLG00000024212, EPlOGLG00000024640, EPlOGLG00000024742, EPlOGLG00000025175, EPlOGLG00000025280, EPlOGLG00000025284, EPlOGLG00000025399, EPlOGLG00000025565, EPlOGLG00000025592, EPlOGLG00000025865, EPlOGLG00000025959, EPlOGLG00000025974, EPlOGLG00000026008, EPlOGLG00000026117, EPlOGLG00000026726, EPlOGLG00000026856, EPlOGLG00000026858, EPlOGLG00000027192,
EPlOGLG00000027420, EPlOGLG00000027839, EPlOGLG00000027956, EPlOGLG00000028354, EPlOGLG00000028636, EPlOGLG00000028725, EPlOGLG00000029129, EPlOGLG00000029255, EPlOGLG00000029670, EPlOGLG00000030175, EPlOGLG00000030464, EPlOGLG00000030666, EPlOGLG00000030702, EPlOGLG00000030744, EPlOGLG00000030751, EPlOGLG00000030766, EPlOGLG00000030769, EPlOGLG00000030770, EPlOGLG00000030790, EPlOGLG00000030926, EPlOGLG00000030962, EPlOGLG00000031219, EPlOGLG00000031425, EPlOGLG00000031459, EPlOGLG00000031464,
EPlOGLG00000031473, EPlOGLG00000031507, EPlOGLG00000031560, EPlOGLG00000031704, EPlOGLG00000031860, EPlOGLG00000031877, EPlOGLG00000032046, EPlOGLG00000032056, EPlOGLG00000032270, EPlOGLG00000033068, EPlOGLG00000033087, EPlOGLG00000033133, EPlOGLG00000033430, EPlOGLG00000033449, EPlOGLG00000033451, EPlOGLG00000033754, EPlOGLG00000033832, EPlOGLG00000034119, EPlOGLG00000034591, EPlOGLG00000034654, EPlOGLG00000034895, EPlOGLG00000034918, EPlOGLG00000035137, EPlOGLG00000035231, EPlOGLG00000035290,
EPlOGLG00000035448, EPlOGLG00000035619, EPlOGLG00000035880, EPlOGLG00000036081, EPlOGLG00000036225, EPlOGLG00000036229, EPlOGLG00000036417, EPlOGLG00000036484, EPlOGLG00000036940, EPlOGLG00000037337, EPlOGLG00000037770, EPlOGLG00000037775, EPlOGLG00000037965, EPlOGLG00000038418, EPlOGLG00000038654, EPlOGLG00000038680, EPlOGLG00000039038, EPlOGLG00000039051, EPlOGLG00000039583, EPlOGLG00000039890, EPlOGLG00000040418, EPlOGLG00000041032, EPlOGLG00000041071, EPlOGLG00000041075, matK,
ndhF, ORGLA01G0002300, ORGLA01G0005200, ORGLA01G0012400, ORGLA01G0056500, ORGLA01G0058300, ORGLA01G0079600, ORGLA01G0099200, ORGLA01G0118900, ORGLA01G0143400, ORGLA01G0162900, ORGLA01G0186100, ORGLA01G0188800, ORGLA01G0215500, ORGLA01G0216100, ORGLA01G0251300, ORGLA01G0260800, ORGLA01G0266500, ORGLA01G0272000, ORGLA01G0307800, ORGLA01G0318900, ORGLA01G0344000, ORGLA01G0346400, ORGLA01G0350500, ORGLA01G0367900,
ORGLA01G0368000, ORGLA01G0371800, ORGLA01G0405800, ORGLA01G0412300, ORGLA02G0011500, ORGLA02G0011600, ORGLA02G0049500, ORGLA02G0051600, ORGLA02G0070900, ORGLA02G0081900, ORGLA02G0090300, ORGLA02G0103700, ORGLA02G0120100, ORGLA02G0126500, ORGLA02G0150800, ORGLA02G0166900, ORGLA02G0169600, ORGLA02G0169700, ORGLA02G0229600, ORGLA02G0232100, ORGLA02G0256900, ORGLA02G0258300, ORGLA02G0293900, ORGLA02G0299200, ORGLA02G0304600,
ORGLA02G0329000, ORGLA02G0343600, ORGLA02G0356100, ORGLA03G0002700, ORGLA03G0003400, ORGLA03G0029400, ORGLA03G0037600, ORGLA03G0047400, ORGLA03G0048800, ORGLA03G0063200, ORGLA03G0076600, ORGLA03G0096500, ORGLA03G0096600, ORGLA03G0176200, ORGLA03G0181700, ORGLA03G0194500, ORGLA03G0200600, ORGLA03G0203800, ORGLA03G0207900, ORGLA03G0240100, ORGLA03G0246700, ORGLA03G0248300, ORGLA03G0254100, ORGLA03G0257400, ORGLA03G0274100,
ORGLA03G0274300, ORGLA03G0278900, ORGLA03G0318000, ORGLA03G0356600, ORGLA03G0368700, ORGLA03G0369800, ORGLA03G0395300, ORGLA03G0407800, ORGLA04G0008500, ORGLA04G0019800, ORGLA04G0052100, ORGLA04G0075300, ORGLA04G0081400, ORGLA04G0082100, ORGLA04G0096300, ORGLA04G0113400, ORGLA04G0147900, ORGLA04G0203300, ORGLA04G0252200, ORGLA04G0261700, ORGLA04G0264300, ORGLA05G0003500, ORGLA05G0010300, ORGLA05G0029000, ORGLA05G0031400,
ORGLA05G0034300, ORGLA05G0037400, ORGLA05G0038200, ORGLA05G0039100, ORGLA05G0050500, ORGLA05G0106300, ORGLA05G0128500, ORGLA05G0128600, ORGLA05G0138500, ORGLA05G0219200, ORGLA05G0240000, ORGLA06G0047400, ORGLA06G0053700, ORGLA06G0089200, ORGLA06G0124600, ORGLA06G0195500, ORGLA06G0225100, ORGLA06G0231400, ORGLA06G0241600, ORGLA06G0268000, ORGLA06G0293200, ORGLA07G0000400, ORGLA07G0006400, ORGLA07G0006500, ORGLA07G0066800,
ORGLA07G0067900, ORGLA07G0117700, ORGLA07G0125500, ORGLA07G0126800, ORGLA07G0152300, ORGLA07G0153200, ORGLA07G0159800, ORGLA07G0161200, ORGLA07G0181900, ORGLA07G0192800, ORGLA07G0212500, ORGLA07G0266800, ORGLA08G0066800, ORGLA08G0073400, ORGLA08G0091500, ORGLA08G0102400, ORGLA08G0147800, ORGLA08G0158700, ORGLA08G0199800, ORGLA08G0203500, ORGLA08G0227100, ORGLA08G0232200, ORGLA09G0003500, ORGLA09G0027500, ORGLA09G0032700,
ORGLA09G0088300, ORGLA09G0092300, ORGLA09G0093000, ORGLA09G0116200, ORGLA09G0142100, ORGLA09G0152200, ORGLA09G0177300, ORGLA10G0013200, ORGLA10G0035800, ORGLA10G0037600, ORGLA10G0055400, ORGLA10G0059200, ORGLA10G0098300, ORGLA10G0103800, ORGLA10G0145900, ORGLA10G0156500, ORGLA10G0156800, ORGLA10G0158600, ORGLA11G0015800, ORGLA11G0018900, ORGLA11G0047500, ORGLA11G0057300, ORGLA11G0068800, ORGLA11G0079700, ORGLA11G0104100,
ORGLA11G0105100, ORGLA11G0105600, ORGLA11G0135000, ORGLA11G0149500, ORGLA11G0152700, ORGLA11G0177500, ORGLA11G0194600, ORGLA11G0194800, ORGLA12G0002900, ORGLA12G0016200, ORGLA12G0027700, ORGLA12G0030200, ORGLA12G0061500, ORGLA12G0063300, ORGLA12G0069500, ORGLA12G0089200, ORGLA12G0112300, ORGLA12G0118400, ORGLA12G0126900, ORGLA12G0130900, ORGLA12G0147200, ORGLA12G0157500, ORGLA12G0164700, ORGLA12G0165600, psbE,
rps8

Targets with a motif in a conserved element (1089):
atpA, cemA, clpP, EPlOGLG00000000003, EPlOGLG00000000005, EPlOGLG00000000007, EPlOGLG00000000008, EPlOGLG00000000011, EPlOGLG00000000016, EPlOGLG00000000017, EPlOGLG00000000028, EPlOGLG00000000029, EPlOGLG00000000032, EPlOGLG00000000033, EPlOGLG00000000035, EPlOGLG00000000041, EPlOGLG00000000053, EPlOGLG00000000054, EPlOGLG00000000057, EPlOGLG00000000066, EPlOGLG00000000068, EPlOGLG00000000074, EPlOGLG00000000079, EPlOGLG00000000080, EPlOGLG00000000081,
EPlOGLG00000000083, EPlOGLG00000000102, EPlOGLG00000000103, EPlOGLG00000000109, EPlOGLG00000000118, EPlOGLG00000000120, EPlOGLG00000000121, EPlOGLG00000000123, EPlOGLG00000000126, EPlOGLG00000000129, EPlOGLG00000000130, EPlOGLG00000000133, EPlOGLG00000000134, EPlOGLG00000000138, EPlOGLG00000000141, EPlOGLG00000000143, EPlOGLG00000000144, EPlOGLG00000000147, EPlOGLG00000000151, EPlOGLG00000000156, EPlOGLG00000000173, EPlOGLG00000000178, EPlOGLG00000000192, EPlOGLG00000000273, EPlOGLG00000000275,
EPlOGLG00000000334, EPlOGLG00000000335, EPlOGLG00000000337, EPlOGLG00000000389, EPlOGLG00000000391, EPlOGLG00000000524, EPlOGLG00000000590, EPlOGLG00000000664, EPlOGLG00000000704, EPlOGLG00000000908, EPlOGLG00000001007, EPlOGLG00000001073, EPlOGLG00000001081, EPlOGLG00000001085, EPlOGLG00000001115, EPlOGLG00000001125, EPlOGLG00000001164, EPlOGLG00000001183, EPlOGLG00000001243, EPlOGLG00000001250, EPlOGLG00000001273, EPlOGLG00000001322, EPlOGLG00000001409, EPlOGLG00000001548, EPlOGLG00000001608,
EPlOGLG00000001622, EPlOGLG00000001706, EPlOGLG00000001747, EPlOGLG00000001765, EPlOGLG00000001787, EPlOGLG00000001827, EPlOGLG00000001858, EPlOGLG00000001888, EPlOGLG00000001940, EPlOGLG00000002041, EPlOGLG00000002104, EPlOGLG00000002179, EPlOGLG00000002228, EPlOGLG00000002265, EPlOGLG00000002267, EPlOGLG00000002271, EPlOGLG00000002275, EPlOGLG00000002281, EPlOGLG00000002316, EPlOGLG00000002322, EPlOGLG00000002340, EPlOGLG00000002360, EPlOGLG00000002396, EPlOGLG00000002501, EPlOGLG00000002535,
EPlOGLG00000002622, EPlOGLG00000002655, EPlOGLG00000002743, EPlOGLG00000002805, EPlOGLG00000002814, EPlOGLG00000002943, EPlOGLG00000002951, EPlOGLG00000003091, EPlOGLG00000003109, EPlOGLG00000003113, EPlOGLG00000003175, EPlOGLG00000003177, EPlOGLG00000003283, EPlOGLG00000003688, EPlOGLG00000003770, EPlOGLG00000003875, EPlOGLG00000004007, EPlOGLG00000004259, EPlOGLG00000004264, EPlOGLG00000004327, EPlOGLG00000004714, EPlOGLG00000004783, EPlOGLG00000004793, EPlOGLG00000005024, EPlOGLG00000005211,
EPlOGLG00000005241, EPlOGLG00000005271, EPlOGLG00000005501, EPlOGLG00000005646, EPlOGLG00000005708, EPlOGLG00000005758, EPlOGLG00000005816, EPlOGLG00000005954, EPlOGLG00000006202, EPlOGLG00000006295, EPlOGLG00000006475, EPlOGLG00000006514, EPlOGLG00000006544, EPlOGLG00000006558, EPlOGLG00000006567, EPlOGLG00000006587, EPlOGLG00000006629, EPlOGLG00000006814, EPlOGLG00000007047, EPlOGLG00000007333, EPlOGLG00000007348, EPlOGLG00000007379, EPlOGLG00000007469, EPlOGLG00000007590, EPlOGLG00000007816,
EPlOGLG00000007866, EPlOGLG00000007889, EPlOGLG00000007910, EPlOGLG00000007987, EPlOGLG00000008116, EPlOGLG00000008272, EPlOGLG00000008296, EPlOGLG00000008320, EPlOGLG00000008609, EPlOGLG00000008635, EPlOGLG00000008676, EPlOGLG00000008747, EPlOGLG00000008816, EPlOGLG00000008852, EPlOGLG00000008864, EPlOGLG00000008869, EPlOGLG00000008916, EPlOGLG00000008960, EPlOGLG00000009091, EPlOGLG00000009284, EPlOGLG00000009563, EPlOGLG00000009631, EPlOGLG00000009643, EPlOGLG00000009656, EPlOGLG00000009693,
EPlOGLG00000009909, EPlOGLG00000010133, EPlOGLG00000010297, EPlOGLG00000010328, EPlOGLG00000010813, EPlOGLG00000010867, EPlOGLG00000010899, EPlOGLG00000010938, EPlOGLG00000010941, EPlOGLG00000010944, EPlOGLG00000010948, EPlOGLG00000010979, EPlOGLG00000011280, EPlOGLG00000011418, EPlOGLG00000011856, EPlOGLG00000012049, EPlOGLG00000012112, EPlOGLG00000012290, EPlOGLG00000012293, EPlOGLG00000012682, EPlOGLG00000012690, EPlOGLG00000012751, EPlOGLG00000012825, EPlOGLG00000012897, EPlOGLG00000013288,
EPlOGLG00000013315, EPlOGLG00000013369, EPlOGLG00000013377, EPlOGLG00000013409, EPlOGLG00000013458, EPlOGLG00000013555, EPlOGLG00000013664, EPlOGLG00000013675, EPlOGLG00000013693, EPlOGLG00000013857, EPlOGLG00000013883, EPlOGLG00000014339, EPlOGLG00000014742, EPlOGLG00000014838, EPlOGLG00000015098, EPlOGLG00000015191, EPlOGLG00000015198, EPlOGLG00000015315, EPlOGLG00000015700, EPlOGLG00000015813, EPlOGLG00000015920, EPlOGLG00000015954, EPlOGLG00000016032, EPlOGLG00000016265, EPlOGLG00000016276,
EPlOGLG00000016424, EPlOGLG00000016486, EPlOGLG00000016602, EPlOGLG00000016622, EPlOGLG00000016633, EPlOGLG00000016651, EPlOGLG00000016655, EPlOGLG00000016703, EPlOGLG00000016881, EPlOGLG00000016887, EPlOGLG00000017119, EPlOGLG00000017153, EPlOGLG00000017241, EPlOGLG00000017294, EPlOGLG00000017388, EPlOGLG00000017791, EPlOGLG00000017819, EPlOGLG00000017860, EPlOGLG00000017983, EPlOGLG00000018045, EPlOGLG00000018075, EPlOGLG00000018093, EPlOGLG00000018125, EPlOGLG00000018148, EPlOGLG00000018169,
EPlOGLG00000018214, EPlOGLG00000018254, EPlOGLG00000018339, EPlOGLG00000018349, EPlOGLG00000018457, EPlOGLG00000018458, EPlOGLG00000018591, EPlOGLG00000018634, EPlOGLG00000018787, EPlOGLG00000018808, EPlOGLG00000019032, EPlOGLG00000019066, EPlOGLG00000019082, EPlOGLG00000019139, EPlOGLG00000019241, EPlOGLG00000019314, EPlOGLG00000019377, EPlOGLG00000019382, EPlOGLG00000019467, EPlOGLG00000019506, EPlOGLG00000019635, EPlOGLG00000019646, EPlOGLG00000019672, EPlOGLG00000019747, EPlOGLG00000019757,
EPlOGLG00000019780, EPlOGLG00000019852, EPlOGLG00000019930, EPlOGLG00000020147, EPlOGLG00000020300, EPlOGLG00000020331, EPlOGLG00000020436, EPlOGLG00000020503, EPlOGLG00000020571, EPlOGLG00000020607, EPlOGLG00000020668, EPlOGLG00000020675, EPlOGLG00000020693, EPlOGLG00000020705, EPlOGLG00000020709, EPlOGLG00000020864, EPlOGLG00000020874, EPlOGLG00000020959, EPlOGLG00000020981, EPlOGLG00000020982, EPlOGLG00000021039, EPlOGLG00000021067, EPlOGLG00000021068, EPlOGLG00000021222, EPlOGLG00000021298,
EPlOGLG00000021357, EPlOGLG00000021387, EPlOGLG00000021531, EPlOGLG00000021631, EPlOGLG00000021806, EPlOGLG00000021822, EPlOGLG00000021941, EPlOGLG00000022077, EPlOGLG00000022233, EPlOGLG00000022304, EPlOGLG00000022605, EPlOGLG00000022627, EPlOGLG00000022649, EPlOGLG00000022801, EPlOGLG00000022849, EPlOGLG00000022966, EPlOGLG00000022968, EPlOGLG00000023205, EPlOGLG00000023528, EPlOGLG00000023547, EPlOGLG00000023548, EPlOGLG00000023679, EPlOGLG00000023720, EPlOGLG00000023847, EPlOGLG00000023854,
EPlOGLG00000024024, EPlOGLG00000024057, EPlOGLG00000024284, EPlOGLG00000024428, EPlOGLG00000024472, EPlOGLG00000024511, EPlOGLG00000024551, EPlOGLG00000024603, EPlOGLG00000025065, EPlOGLG00000025225, EPlOGLG00000025261, EPlOGLG00000025331, EPlOGLG00000025352, EPlOGLG00000025418, EPlOGLG00000025423, EPlOGLG00000025448, EPlOGLG00000025482, EPlOGLG00000025624, EPlOGLG00000025628, EPlOGLG00000025706, EPlOGLG00000025856, EPlOGLG00000025904, EPlOGLG00000025905, EPlOGLG00000025906, EPlOGLG00000025925,
EPlOGLG00000026189, EPlOGLG00000026252, EPlOGLG00000026302, EPlOGLG00000026308, EPlOGLG00000026322, EPlOGLG00000026429, EPlOGLG00000026470, EPlOGLG00000026533, EPlOGLG00000026535, EPlOGLG00000026635, EPlOGLG00000026647, EPlOGLG00000026816, EPlOGLG00000026869, EPlOGLG00000026893, EPlOGLG00000026925, EPlOGLG00000027034, EPlOGLG00000027176, EPlOGLG00000027505, EPlOGLG00000027518, EPlOGLG00000027556, EPlOGLG00000027586, EPlOGLG00000027704, EPlOGLG00000027809, EPlOGLG00000027877, EPlOGLG00000027988,
EPlOGLG00000027999, EPlOGLG00000028169, EPlOGLG00000028222, EPlOGLG00000028456, EPlOGLG00000028477, EPlOGLG00000028620, EPlOGLG00000028634, EPlOGLG00000028645, EPlOGLG00000028656, EPlOGLG00000028682, EPlOGLG00000028727, EPlOGLG00000028974, EPlOGLG00000029059, EPlOGLG00000029060, EPlOGLG00000029092, EPlOGLG00000029161, EPlOGLG00000029166, EPlOGLG00000029167, EPlOGLG00000029168, EPlOGLG00000029173, EPlOGLG00000029174, EPlOGLG00000029260, EPlOGLG00000029462, EPlOGLG00000029477, EPlOGLG00000029482,
EPlOGLG00000029766, EPlOGLG00000029809, EPlOGLG00000029866, EPlOGLG00000029993, EPlOGLG00000030282, EPlOGLG00000030345, EPlOGLG00000030377, EPlOGLG00000030432, EPlOGLG00000030465, EPlOGLG00000030531, EPlOGLG00000030619, EPlOGLG00000030638, EPlOGLG00000030643, EPlOGLG00000030664, EPlOGLG00000030675, EPlOGLG00000030691, EPlOGLG00000030694, EPlOGLG00000030695, EPlOGLG00000030696, EPlOGLG00000030698, EPlOGLG00000030699, EPlOGLG00000030706, EPlOGLG00000030713, EPlOGLG00000030753, EPlOGLG00000030754,
EPlOGLG00000030756, EPlOGLG00000030806, EPlOGLG00000030879, EPlOGLG00000030931, EPlOGLG00000030972, EPlOGLG00000030977, EPlOGLG00000031012, EPlOGLG00000031026, EPlOGLG00000031196, EPlOGLG00000031209, EPlOGLG00000031289, EPlOGLG00000031290, EPlOGLG00000031315, EPlOGLG00000031358, EPlOGLG00000031366, EPlOGLG00000031382, EPlOGLG00000031426, EPlOGLG00000031443, EPlOGLG00000031461, EPlOGLG00000031498, EPlOGLG00000031510, EPlOGLG00000031520, EPlOGLG00000031739, EPlOGLG00000031772, EPlOGLG00000031779,
EPlOGLG00000032070, EPlOGLG00000032133, EPlOGLG00000032222, EPlOGLG00000032228, EPlOGLG00000032321, EPlOGLG00000032354, EPlOGLG00000032366, EPlOGLG00000032371, EPlOGLG00000032663, EPlOGLG00000032699, EPlOGLG00000032783, EPlOGLG00000032906, EPlOGLG00000033049, EPlOGLG00000033064, EPlOGLG00000033079, EPlOGLG00000033165, EPlOGLG00000033422, EPlOGLG00000033602, EPlOGLG00000033910, EPlOGLG00000034347, EPlOGLG00000034478, EPlOGLG00000034610, EPlOGLG00000034715, EPlOGLG00000034764, EPlOGLG00000034853,
EPlOGLG00000034861, EPlOGLG00000034893, EPlOGLG00000034985, EPlOGLG00000035230, EPlOGLG00000035244, EPlOGLG00000035639, EPlOGLG00000035768, EPlOGLG00000035784, EPlOGLG00000035820, EPlOGLG00000035939, EPlOGLG00000035946, EPlOGLG00000035988, EPlOGLG00000036215, EPlOGLG00000036272, EPlOGLG00000036291, EPlOGLG00000036303, EPlOGLG00000036316, EPlOGLG00000036317, EPlOGLG00000036348, EPlOGLG00000036460, EPlOGLG00000036465, EPlOGLG00000036670, EPlOGLG00000036691, EPlOGLG00000036739, EPlOGLG00000036745,
EPlOGLG00000036808, EPlOGLG00000036833, EPlOGLG00000036862, EPlOGLG00000036901, EPlOGLG00000036913, EPlOGLG00000037054, EPlOGLG00000037221, EPlOGLG00000037271, EPlOGLG00000037456, EPlOGLG00000037472, EPlOGLG00000037514, EPlOGLG00000037632, EPlOGLG00000037882, EPlOGLG00000037891, EPlOGLG00000037972, EPlOGLG00000038017, EPlOGLG00000038094, EPlOGLG00000038113, EPlOGLG00000038136, EPlOGLG00000038142, EPlOGLG00000038192, EPlOGLG00000038267, EPlOGLG00000038325, EPlOGLG00000038345, EPlOGLG00000038382,
EPlOGLG00000038474, EPlOGLG00000038548, EPlOGLG00000038554, EPlOGLG00000038562, EPlOGLG00000038584, EPlOGLG00000038686, EPlOGLG00000038726, EPlOGLG00000038727, EPlOGLG00000038767, EPlOGLG00000038799, EPlOGLG00000038974, EPlOGLG00000038975, EPlOGLG00000038976, EPlOGLG00000039176, EPlOGLG00000039289, EPlOGLG00000039337, EPlOGLG00000039359, EPlOGLG00000039371, EPlOGLG00000039474, EPlOGLG00000039480, EPlOGLG00000039592, EPlOGLG00000039660, EPlOGLG00000039780, EPlOGLG00000039784, EPlOGLG00000039786,
EPlOGLG00000039787, EPlOGLG00000039793, EPlOGLG00000039794, EPlOGLG00000039886, EPlOGLG00000039927, EPlOGLG00000040006, EPlOGLG00000040038, EPlOGLG00000040071, EPlOGLG00000040124, EPlOGLG00000040148, EPlOGLG00000040151, EPlOGLG00000040176, EPlOGLG00000040242, EPlOGLG00000040310, EPlOGLG00000040499, EPlOGLG00000040721, EPlOGLG00000040758, EPlOGLG00000040894, EPlOGLG00000040950, EPlOGLG00000040962, EPlOGLG00000040970, EPlOGLG00000040974, EPlOGLG00000040997, EPlOGLG00000041007, EPlOGLG00000041018,
EPlOGLG00000041022, EPlOGLG00000041029, EPlOGLG00000041037, EPlOGLG00000041113, EPlOGLG00000041126, G15, matK, ndhB, ndhC, ndhE, ndhH, ndhK, ORGLA01G0002400, ORGLA01G0005700, ORGLA01G0015400, ORGLA01G0018600, ORGLA01G0022700, ORGLA01G0037000, ORGLA01G0046100, ORGLA01G0057000, ORGLA01G0059400, ORGLA01G0094000, ORGLA01G0102900, ORGLA01G0106800, ORGLA01G0107900,
ORGLA01G0114900, ORGLA01G0119100, ORGLA01G0119200, ORGLA01G0143300, ORGLA01G0145600, ORGLA01G0151700, ORGLA01G0153000, ORGLA01G0173200, ORGLA01G0174200, ORGLA01G0176000, ORGLA01G0194100, ORGLA01G0195800, ORGLA01G0205200, ORGLA01G0205600, ORGLA01G0225300, ORGLA01G0227900, ORGLA01G0230600, ORGLA01G0241700, ORGLA01G0251100, ORGLA01G0259600, ORGLA01G0269800, ORGLA01G0279500, ORGLA01G0284800, ORGLA01G0288500, ORGLA01G0290200,
ORGLA01G0300600, ORGLA01G0304500, ORGLA01G0308000, ORGLA01G0312100, ORGLA01G0312900, ORGLA01G0321500, ORGLA01G0323500, ORGLA01G0332000, ORGLA01G0335300, ORGLA01G0342200, ORGLA01G0343100, ORGLA01G0356300, ORGLA01G0356900, ORGLA01G0358600, ORGLA01G0364400, ORGLA01G0369600, ORGLA01G0384200, ORGLA01G0391200, ORGLA01G0392300, ORGLA01G0392600, ORGLA01G0393600, ORGLA01G0394100, ORGLA02G0002600, ORGLA02G0009500, ORGLA02G0014600,
ORGLA02G0028000, ORGLA02G0038200, ORGLA02G0040500, ORGLA02G0041700, ORGLA02G0047700, ORGLA02G0056000, ORGLA02G0065400, ORGLA02G0066800, ORGLA02G0093000, ORGLA02G0117900, ORGLA02G0123100, ORGLA02G0123500, ORGLA02G0124000, ORGLA02G0126000, ORGLA02G0132000, ORGLA02G0133900, ORGLA02G0136200, ORGLA02G0139100, ORGLA02G0190100, ORGLA02G0213200, ORGLA02G0232800, ORGLA02G0237900, ORGLA02G0242400, ORGLA02G0242500, ORGLA02G0247100,
ORGLA02G0248100, ORGLA02G0248200, ORGLA02G0248500, ORGLA02G0249200, ORGLA02G0261000, ORGLA02G0261800, ORGLA02G0262600, ORGLA02G0265000, ORGLA02G0278000, ORGLA02G0282600, ORGLA02G0286000, ORGLA02G0287800, ORGLA02G0294700, ORGLA02G0296300, ORGLA02G0298100, ORGLA02G0311400, ORGLA02G0311500, ORGLA02G0314400, ORGLA02G0316700, ORGLA02G0327000, ORGLA02G0335900, ORGLA02G0338300, ORGLA02G0339100, ORGLA02G0350900, ORGLA03G0003300,
ORGLA03G0004000, ORGLA03G0015300, ORGLA03G0021600, ORGLA03G0025700, ORGLA03G0027600, ORGLA03G0040900, ORGLA03G0041700, ORGLA03G0044000, ORGLA03G0062100, ORGLA03G0075400, ORGLA03G0076400, ORGLA03G0080600, ORGLA03G0081000, ORGLA03G0086100, ORGLA03G0089500, ORGLA03G0096300, ORGLA03G0097900, ORGLA03G0103800, ORGLA03G0122000, ORGLA03G0123200, ORGLA03G0128300, ORGLA03G0135200, ORGLA03G0139100, ORGLA03G0146300, ORGLA03G0152100,
ORGLA03G0165500, ORGLA03G0169100, ORGLA03G0171600, ORGLA03G0175500, ORGLA03G0181200, ORGLA03G0182700, ORGLA03G0182800, ORGLA03G0191400, ORGLA03G0206200, ORGLA03G0214700, ORGLA03G0219400, ORGLA03G0228700, ORGLA03G0246900, ORGLA03G0264500, ORGLA03G0272400, ORGLA03G0277300, ORGLA03G0292200, ORGLA03G0295000, ORGLA03G0296400, ORGLA03G0297500, ORGLA03G0307400, ORGLA03G0310500, ORGLA03G0315800, ORGLA03G0324100, ORGLA03G0329500,
ORGLA03G0332000, ORGLA03G0348100, ORGLA03G0362000, ORGLA03G0367900, ORGLA03G0373100, ORGLA03G0383500, ORGLA03G0385600, ORGLA03G0388600, ORGLA03G0395500, ORGLA03G0396200, ORGLA03G0396500, ORGLA03G0399400, ORGLA03G0399600, ORGLA03G0401300, ORGLA03G0401400, ORGLA03G0402900, ORGLA04G0003500, ORGLA04G0008300, ORGLA04G0012900, ORGLA04G0038900, ORGLA04G0043500, ORGLA04G0049400, ORGLA04G0086400, ORGLA04G0087400, ORGLA04G0090100,
ORGLA04G0100000, ORGLA04G0103700, ORGLA04G0117600, ORGLA04G0133700, ORGLA04G0137000, ORGLA04G0142900, ORGLA04G0145500, ORGLA04G0146900, ORGLA04G0149300, ORGLA04G0154000, ORGLA04G0168400, ORGLA04G0173700, ORGLA04G0175700, ORGLA04G0185600, ORGLA04G0190500, ORGLA04G0199900, ORGLA04G0200300, ORGLA04G0208400, ORGLA04G0217900, ORGLA04G0218200, ORGLA04G0229200, ORGLA04G0229900, ORGLA04G0234200, ORGLA04G0236000, ORGLA04G0236100,
ORGLA04G0246600, ORGLA04G0255200, ORGLA04G0256500, ORGLA04G0271000, ORGLA04G0277300, ORGLA05G0000400, ORGLA05G0001400, ORGLA05G0002300, ORGLA05G0015600, ORGLA05G0018300, ORGLA05G0021600, ORGLA05G0043200, ORGLA05G0064200, ORGLA05G0067800, ORGLA05G0085700, ORGLA05G0088000, ORGLA05G0093600, ORGLA05G0098700, ORGLA05G0102900, ORGLA05G0103400, ORGLA05G0108500, ORGLA05G0120700, ORGLA05G0129400, ORGLA05G0145400, ORGLA05G0146100,
ORGLA05G0163600, ORGLA05G0178900, ORGLA05G0189900, ORGLA05G0190000, ORGLA05G0192400, ORGLA05G0194500, ORGLA05G0210800, ORGLA05G0215100, ORGLA05G0216100, ORGLA05G0225500, ORGLA05G0232200, ORGLA05G0232500, ORGLA05G0233800, ORGLA05G0235800, ORGLA05G0243200, ORGLA06G0001100, ORGLA06G0004400, ORGLA06G0009800, ORGLA06G0019100, ORGLA06G0024600, ORGLA06G0027800, ORGLA06G0034500, ORGLA06G0040300, ORGLA06G0062100, ORGLA06G0068000,
ORGLA06G0077700, ORGLA06G0095000, ORGLA06G0113400, ORGLA06G0115900, ORGLA06G0116600, ORGLA06G0117300, ORGLA06G0128200, ORGLA06G0144200, ORGLA06G0163500, ORGLA06G0165100, ORGLA06G0197100, ORGLA06G0205700, ORGLA06G0206800, ORGLA06G0207100, ORGLA06G0207400, ORGLA06G0212200, ORGLA06G0223100, ORGLA06G0229100, ORGLA06G0239800, ORGLA06G0244400, ORGLA06G0246800, ORGLA06G0247200, ORGLA06G0248200, ORGLA06G0250600, ORGLA06G0262100,
ORGLA06G0266300, ORGLA06G0268800, ORGLA06G0269200, ORGLA06G0269400, ORGLA06G0270500, ORGLA06G0288100, ORGLA06G0289000, ORGLA06G0296900, ORGLA06G0300300, ORGLA07G0004400, ORGLA07G0006100, ORGLA07G0007200, ORGLA07G0011100, ORGLA07G0013800, ORGLA07G0021000, ORGLA07G0034100, ORGLA07G0051800, ORGLA07G0053600, ORGLA07G0063300, ORGLA07G0065000, ORGLA07G0065300, ORGLA07G0077500, ORGLA07G0080300, ORGLA07G0089300, ORGLA07G0093300,
ORGLA07G0094500, ORGLA07G0094900, ORGLA07G0115400, ORGLA07G0123400, ORGLA07G0133900, ORGLA07G0143300, ORGLA07G0143500, ORGLA07G0145300, ORGLA07G0149400, ORGLA07G0151800, ORGLA07G0153300, ORGLA07G0166600, ORGLA07G0171800, ORGLA07G0175900, ORGLA07G0182400, ORGLA07G0195000, ORGLA07G0198900, ORGLA07G0215800, ORGLA07G0240700, ORGLA07G0250000, ORGLA08G0006500, ORGLA08G0009300, ORGLA08G0018600, ORGLA08G0019500, ORGLA08G0022800,
ORGLA08G0033300, ORGLA08G0050000, ORGLA08G0060600, ORGLA08G0065400, ORGLA08G0066700, ORGLA08G0073500, ORGLA08G0076700, ORGLA08G0093500, ORGLA08G0098600, ORGLA08G0108600, ORGLA08G0115900, ORGLA08G0132200, ORGLA08G0142300, ORGLA08G0144300, ORGLA08G0152000, ORGLA08G0158900, ORGLA08G0160500, ORGLA08G0163100, ORGLA08G0167000, ORGLA08G0183000, ORGLA08G0184400, ORGLA08G0184700, ORGLA08G0189300, ORGLA08G0191000, ORGLA08G0203800,
ORGLA08G0203900, ORGLA08G0205600, ORGLA08G0205900, ORGLA08G0206100, ORGLA08G0207300, ORGLA08G0215700, ORGLA08G0227900, ORGLA08G0228300, ORGLA08G0231300, ORGLA08G0234800, ORGLA08G0236000, ORGLA09G0004500, ORGLA09G0009500, ORGLA09G0022700, ORGLA09G0036600, ORGLA09G0040000, ORGLA09G0044000, ORGLA09G0047400, ORGLA09G0055100, ORGLA09G0055200, ORGLA09G0055300, ORGLA09G0055400, ORGLA09G0059000, ORGLA09G0062900, ORGLA09G0072900,
ORGLA09G0089200, ORGLA09G0090300, ORGLA09G0097900, ORGLA09G0102600, ORGLA09G0104900, ORGLA09G0108700, ORGLA09G0110200, ORGLA09G0113300, ORGLA09G0113400, ORGLA09G0146300, ORGLA09G0149700, ORGLA09G0151800, ORGLA09G0165300, ORGLA09G0166800, ORGLA09G0167400, ORGLA09G0177100, ORGLA10G0006200, ORGLA10G0009200, ORGLA10G0011200, ORGLA10G0032600, ORGLA10G0032700, ORGLA10G0033900, ORGLA10G0034000, ORGLA10G0037900, ORGLA10G0042200,
ORGLA10G0060000, ORGLA10G0064300, ORGLA10G0065600, ORGLA10G0072100, ORGLA10G0080800, ORGLA10G0085000, ORGLA10G0089800, ORGLA10G0095100, ORGLA10G0096400, ORGLA10G0109200, ORGLA10G0115800, ORGLA10G0120800, ORGLA10G0124300, ORGLA10G0128600, ORGLA10G0129200, ORGLA10G0130200, ORGLA10G0143600, ORGLA10G0146500, ORGLA10G0149600, ORGLA10G0149900, ORGLA10G0153700, ORGLA10G0153900, ORGLA10G0154500, ORGLA10G0155200, ORGLA10G0159300,
ORGLA11G0006500, ORGLA11G0014500, ORGLA11G0017000, ORGLA11G0017500, ORGLA11G0024600, ORGLA11G0024700, ORGLA11G0027700, ORGLA11G0033300, ORGLA11G0035300, ORGLA11G0035400, ORGLA11G0039400, ORGLA11G0041500, ORGLA11G0042300, ORGLA11G0045100, ORGLA11G0058700, ORGLA11G0066700, ORGLA11G0067800, ORGLA11G0091900, ORGLA11G0093200, ORGLA11G0126500, ORGLA11G0139100, ORGLA11G0142300, ORGLA11G0157600, ORGLA11G0161100, ORGLA11G0161200,
ORGLA11G0164800, ORGLA11G0171000, ORGLA11G0179500, ORGLA11G0182100, ORGLA11G0191400, ORGLA11G0191600, ORGLA11G0192600, ORGLA11G0195700, ORGLA11G0197100, ORGLA11G0209900, ORGLA11G0221100, ORGLA12G0025900, ORGLA12G0026600, ORGLA12G0028500, ORGLA12G0055700, ORGLA12G0057000, ORGLA12G0080400, ORGLA12G0086700, ORGLA12G0089600, ORGLA12G0092900, ORGLA12G0096700, ORGLA12G0119500, ORGLA12G0121400, ORGLA12G0134200, ORGLA12G0168700,
ORGLA12G0189100, psbB, psbE, psbK, rpl20, rpl22, rpl33, rpoB, rpoC2, rps14, rps15, rps2, ycf3, ycf4
